Organism: Oropetium thomaeum
Source: OthomaeumCyc enzyme list, placed on PMN pathways by enzyme name (computationally predicted pathway/genome database)

Reactions in order:
1. a tRNAglu + L-glutamate + ATP => an L-glutamyl-[tRNAGlu] + diphosphate + AMP (EC 6.1.1.17)
   no enzyme is linked to this step in the database
2. an L-glutamyl-[tRNAGlu] + NADPH + H+ => (S)-4-amino-5-oxopentanoate + NADP+ + a tRNAglu (EC 1.2.1.70)
   enzyme: glutamyl-tRNA reductase, encoded by Oropetium_20150105_09411
3. (S)-4-amino-5-oxopentanoate => 5-aminolevulinate (EC 5.4.3.8)
   enzyme: glutamate-1-semialdehyde aminotransferase, encoded by Oropetium_20150105_03404, Oropetium_20150105_03405, Oropetium_20150105_03403, Oropetium_20150105_03406
4. 2 5-aminolevulinate => H+ + 2 H2O + porphobilinogen (EC 4.2.1.24)
   enzyme: porphobilinogen synthase, encoded by Oropetium_20150105_16314
5. 4 porphobilinogen + H2O => preuroporphyrinogen + 4 ammonium (EC 2.5.1.61)
   enzyme: hydroxymethylbilane synthase, encoded by Oropetium_20150105_18300
6. preuroporphyrinogen => uroporphyrinogen-III + H2O (EC 4.2.1.75)
   no enzyme is linked to this step in the database
7. uroporphyrinogen-III + 4 H+ => coproporphyrinogen III + 4 CO2 (EC 4.1.1.37)
   enzyme: uroporphyrinogen decarboxylase, encoded by Oropetium_20150105_19515, Oropetium_20150105_01267
8. coproporphyrinogen III + dioxygen + 2 H+ => protoporphyrinogen IX + 2 CO2 + 2 H2O (EC 1.3.3.3)
   enzyme: coproporphyrinogen III oxidase, encoded by Oropetium_20150105_01654
9. protoporphyrinogen IX + 3 dioxygen => protoporphyrin IX + 3 hydrogen peroxide (EC 1.3.3.4)
   enzyme: protoporphyrinogen oxidase, encoded by Oropetium_20150105_22955, Oropetium_20150105_11959
10. protoporphyrin IX + Fe2+ => protoheme + 2 H+ (EC 4.98.1.1; location: periplasm (sensu Gram-negative Bacteria), cytosol)
   enzyme: ferrochelatase, encoded by Oropetium_20150105_08503, Oropetium_20150105_06806, Oropetium_20150105_02471, Oropetium_20150105_00695

Genes (16): Oropetium_20150105_09411, Oropetium_20150105_03404, Oropetium_20150105_03405, Oropetium_20150105_03403, Oropetium_20150105_03406, Oropetium_20150105_16314, Oropetium_20150105_18300, Oropetium_20150105_19515, Oropetium_20150105_01267, Oropetium_20150105_01654, Oropetium_20150105_22955, Oropetium_20150105_11959, Oropetium_20150105_08503, Oropetium_20150105_06806, Oropetium_20150105_02471, Oropetium_20150105_00695

The pathway described above is: superpathay of heme b biosynthesis from glutamate

Identifier: PWY-5918
Pathway class: Heme b Biosynthesis
Sub-pathways: heme b biosynthesis I (aerobic); tetrapyrrole biosynthesis I (from glutamate)
Linked pathways: L-glutamate -> L-glutamate Biosynthesis
Evidence in the reference record: computational

Summary (from the reference record of this pathway):
Heme (protoheme, heme b) is an iron-containing prosthetic group found in many essential proteins including cytochromes and heme-containing globins. In addition to its role in oxidative metabolism, heme also functions as a regulatory molecule in transcription, translation, protein targeting, protein stability, and cellular differentiation. Heme is a porphyrin member of the cyclic tetrapyrroles. Even though it is biosynthesized as protoheme, different derivatives of protoheme can be formed that differ in modifications to the porphyrin ring, including how it is bound to the protein, such as heme o, heme a, heme c, and heme d. The protoheme biosynthetic pathway shown here is found in some bacteria (including Escherichia coli), archaea, and plants. In these organisms the tetrapyrrole biosynthesis pathway starts with glutamate (see above and tetrapyrrole biosynthesis I (from glutamate)). In many other organisms, including animals, fungi, apicomplexan protozoa (such as the malaria parasite Plasmodium falciparum [PMID 15144063]), and members of the α-proteobacteria, the tetrapyrrole biosynthesis pathway starts with glycine and succinyl-CoA. Both the glycine and glutamate pathways are present in the chloroplast-containing Euglena gracilis (reviewed in [PMID 13680202, 15576047, 12051904, 16093570]).
